Urea degradation in Brevibacterium picturae

Class: Nitrogen metabolism. Proteins placed by automatic annotation (unreviewed entries).

Sub-pathway: CO(2) and NH(3) from urea (urease route)
Step 1 of 1: urease (EC 3.5.1.5). Genes: ureC (SAMN04489751_1461, A0A1H1Q929)
  urea + 2 H2O + H(+) = hydrogencarbonate + 2 NH4(+) [RHEA:20557]
